Organism: Homo sapiens

Predicted complexes listed under this subunit:
THAP12, [this subunit] [hu.MAP2]
[this subunit], TRIM41 [hu.MAP3]
THAP12, [this subunit], TSPYL1 [hu.MAP3]
ZNF646, THAP12, [this subunit], ZNF526, XTBD1 [hu.MAP3]

Subunit: ZNF574